xylan biosynthesis

Organism: Zea mays M37W
Source: MaizeGDB_E2P2_M37W E2P2 pathway table (computationally predicted pathway/genome database)

Reaction steps:
1. UDP-α-D-xylose + a (1→4)-β-D-xylan => UDP + a (1→4)-β-D-xylan (EC 2.4.2.24; RXN-9104)
   enzyme: 1,4-beta-D-xylan synthase, encoded by Zm00032ab013770, Zm00032ab025560, Zm00032ab044830, Zm00032ab049820, Zm00032ab070830, Zm00032ab078280, Zm00032ab093100, Zm00032ab094390, Zm00032ab110150, Zm00032ab115150, Zm00032ab126870, Zm00032ab161420, Zm00032ab162100, Zm00032ab177500, Zm00032ab233200, Zm00032ab241210, Zm00032ab241910, Zm00032ab249540, Zm00032ab276260, Zm00032ab285040, Zm00032ab308440, Zm00032ab310590, Zm00032ab310620, Zm00032ab320760, Zm00032ab338830, Zm00032ab338840, Zm00032ab338850, Zm00032ab347960, Zm00032ab359020, Zm00032ab371310, Zm00032ab395150, Zm00032ab398880, Zm00032ab413990, Zm00032ab416750, Zm00032ab428420, Zm00032ab434230, Zm00032ab437990, Zm00032ab443750, Zm00032ab451950
2. UDP-α-D-glucuronate + a (1→4)-β-D-xylan => a glucuronoxylan + UDP (EC 2.4.1; RXN-9094)
   no enzyme is linked to this step in the database
3. UDP-β-L-arabinopyranose + a (1→4)-β-D-xylan => an arabinoxylan + UDP (EC 2.4.2; RXN-9093)
   no enzyme is linked to this step in the database
   follows step 1

Genes (39): Zm00032ab013770, Zm00032ab025560, Zm00032ab044830, Zm00032ab049820, Zm00032ab070830, Zm00032ab078280, Zm00032ab093100, Zm00032ab094390, Zm00032ab110150, Zm00032ab115150, Zm00032ab126870, Zm00032ab161420, Zm00032ab162100, Zm00032ab177500, Zm00032ab233200, Zm00032ab241210, Zm00032ab241910, Zm00032ab249540, Zm00032ab276260, Zm00032ab285040, Zm00032ab308440, Zm00032ab310590, Zm00032ab310620, Zm00032ab320760, Zm00032ab338830, Zm00032ab338840, Zm00032ab338850, Zm00032ab347960, Zm00032ab359020, Zm00032ab371310, Zm00032ab395150, Zm00032ab398880, Zm00032ab413990, Zm00032ab416750, Zm00032ab428420, Zm00032ab434230, Zm00032ab437990, Zm00032ab443750, Zm00032ab451950

Identifier: PWY-5800
Pathway class: Secondary Cell Wall
Linked pathways: UDP-α-D-xylose -> UDP-α-D-xylose biosynthesis
Evidence in the reference record: experimental
References: PMID 17944810

Summary (from the reference record of this pathway):
Xylans are a major group of hemicellulose present in the plant cell wall especially in the secondary cell wall and considered to be the second most abundant biopolymer in the plant kingdom. They consist of an β-(1- 4) linked D-xylosyl back bone partially substituted on C2 or C3 position with α- linked L-arabinose or acetyl esters or 4-O-methyl D-glucuronate or D-glucuronate. The ratio and type of substitution vary from plant to plant and even between cell types with in the same plant. While the primary cell walls of dicot plants have α-D-glucuronate (GlcA) and/or 4-O-methyl-α-D-glucuronate (4-O-Me-GlcA) residues as at O-2 of one out of every 6 to 12 xylosyl residue, the xylans in primary walls of grasses have abundant α-L-arabinofuranosyl side chains attached through (1-3) and (1-2) linkages and have only a small amount of glucuronosyl side chains[PMID 11469588].
